Organism: Medicago truncatula
Source: MapMan bin assignment (PLAZA 5.0)

Recombinase (1):
Medtr1g102670

DMC1-recruitment protein (3):
Medtr0191s0030, Medtr3g083250, Medtr6g033115

RAD51c-XRCC3 accessory DSB repair heterodimer (3):
Medtr2g445230, Medtr4g024850, Medtr4g111780

RPA presynaptic filament assembly factor complex (8):
Medtr4g127950, Medtr2g041270, Medtr7g104870, Medtr1g112040, Medtr3g047950, Medtr1g112020, Medtr4g109580, Medtr1g009890

HOP2-MND1 presynaptic filament stabilization complex (2):
Medtr5g055150, Medtr6g090585

MapMan bin: Cell cycle organisation > mitosis and meiosis > meiotic recombination > DNA strand exchange
Identifier: 13.3.5.4
Parent bin: Cell cycle organisation > mitosis and meiosis > meiotic recombination
Child terms with annotated genes: Cell cycle organisation > mitosis and meiosis > meiotic recombination > DNA strand exchange > recombinase (DMC1) (1); Cell cycle organisation > mitosis and meiosis > meiotic recombination > DNA strand exchange > DMC1-recruitment protein (BRCA2) (3); Cell cycle organisation > mitosis and meiosis > meiotic recombination > DNA strand exchange > RAD51c-XRCC3 accessory DSB repair heterodimer (3); Cell cycle organisation > mitosis and meiosis > meiotic recombination > DNA strand exchange > RPA presynaptic filament assembly factor complex (8); Cell cycle organisation > mitosis and meiosis > meiotic recombination > DNA strand exchange > HOP2-MND1 presynaptic filament stabilization complex (2)
